L-cysteine biosynthesis I

Organism: Zea mays HP301
Source: MaizeGDB_E2P2_HP301 E2P2 pathway table (computationally predicted pathway/genome database)

Reaction steps:
1. L-serine + acetyl-CoA => O-acetyl-L-serine + coenzyme A (EC 2.3.1.30; SERINE-O-ACETTRAN-RXN)
   enzyme: serine O-acetyltransferase, encoded by Zm00027ab002880, Zm00027ab008600, Zm00027ab174300, Zm00027ab202680, Zm00027ab298410, Zm00027ab366710
2. O-acetyl-L-serine + hydrogen sulfide => L-cysteine + acetate + H+ (EC 2.5.1.47; ACSERLY-RXN)
   enzyme: cysteine synthase, encoded by Zm00027ab009180, Zm00027ab032980, Zm00027ab083430, Zm00027ab089450, Zm00027ab128460, Zm00027ab151830, Zm00027ab338900, Zm00027ab381520, Zm00027ab381620, Zm00027ab381630, Zm00027ab381660, Zm00027ab381680, Zm00027ab381700, Zm00027ab381720

Genes (20): Zm00027ab002880, Zm00027ab008600, Zm00027ab174300, Zm00027ab202680, Zm00027ab298410, Zm00027ab366710, Zm00027ab009180, Zm00027ab032980, Zm00027ab083430, Zm00027ab089450, Zm00027ab128460, Zm00027ab151830, Zm00027ab338900, Zm00027ab381520, Zm00027ab381620, Zm00027ab381630, Zm00027ab381660, Zm00027ab381680, Zm00027ab381700, Zm00027ab381720

Identifier: CYSTSYN-PWY
Pathway class: L-cysteine Biosynthesis
Linked pathways: L-cysteine -> L-methionine biosynthesis I; L-serine -> L-serine biosynthesis I
Evidence in the reference record: experimental

Summary (from the reference record of this pathway):
Cysteine biosynthesis represents the final step of sulfate assimilatory reduction and the sole entry point of reduced sulfur into an organic form in plants. Serine provides the amino acid backbone for cysteine synthesis which proceeds via the acetyl-activated intermediate O-acetylserine. Cysteine is not only a protein constituent, but a substrate for methionine biosynthesis, and a precursor for the synthesis of essential molecules such as glutathione, thiamine, biotin and coenzyme A. Both enzymes and the whole pathway occur in plastids, cytosol, and mitochondria. There are possible cross-talk and compensation of cysteine biosynthesis among the three subcellular locations[PMID 17293560]. Regulation mechanisms (reviewed in[PMID 16386330]): SAT activity limits the rate of cysteine formation. The cytosolic SAT isoforms are feedback inhibited by cysteine. In addition, SAT activity is regulated via the cysteine synthase complex (CSC) which consists of a dimmer of homotrimer SAT and a homodimer OAS-TL. By forming the complex, SAT becomes active whereas OAS-TL becomes inactive. When sulfide is in limited supply and OAS accumulates, it triggers the dissociation of the CSC complex. Thus SAT becomes inactive and consequently the consumption of serine and acetyl-CoA stops. The Arabidopsis genome contains five SAT genes and nine OAS-TL genes. SAT1, 3 and 5 are the predominantly expressed isoforms. The high Km of SAT2 and 4 suggests these two isoforms not likely important for cysteine biosynthesis in vivo[PMID 15579666]. OAS-TL A1, B and C are the three most expressed OAS-TL genes and the activities of the three isoforms have been characterized[PMID 10940562].
